MapMan bin: Multi-process regulation > Programmed Cell Death (PCD) system > PCD suppressor (BI-1)
Species: Schrenkiella parvula
Database: MapMan bin assignment (PLAZA 5.0)
Identifier: 27.2.3
Parent bin: Multi-process regulation > Programmed Cell Death (PCD) system

Genes assigned to this bin (1):
- Sp2g11930
